One subsystem of EMBL GEMs Demequina salsinemoris NBRC 105323, a genome-scale metabolic model of Demequina salsinemoris NBRC 105323: 13 reactions and 4 genes.
The model file names no subsystems; reactions are grouped by the subsystem or pathway that their identifiers have in BiGG, VMH, KEGG or MetaCyc, so a group may be only a fragment of its pathway.

1. Murein D,D-endopeptidase (murein5px4p) (periplasm)
   H2O + Two disacharide linked murein units, pentapeptide crosslinked tetrapeptide (A2pm->D-ala) (middle of chain) => Two linked disacharide pentapeptide and tetrapeptide murein units (uncrosslinked, middle of chain)  (periplasm)
   Genes: WP_083980006.1

2. Murein D,D-endopeptidase (murein4px4px4p) (periplasm)
   H2O + Three disacharide linked murein units (tetrapeptide crosslinked tetrapeptide (A2pm->D-ala) & tetrapeptide corsslinked tetrapeptide (A2pm->D-ala)) (middle of chain) => Three disacharide linked murein units (tetrapeptide crosslinked tetrapeptide (A2pm->D-ala), one uncrosslinked tetrapaptide) (middle of chain)  (periplasm)
   Genes: WP_083980006.1

3. Murein lytic transglycosylase (murein4px4p4p) (periplasm)
   Three disacharide linked murein units (tetrapeptide crosslinked tetrapeptide (A2pm->D-ala), one uncrosslinked tetrapaptide) (middle of chain) => N-Acetyl-D-glucosamine(anhydrous)N-Acetylmuramyl-tetrapeptide + Two disacharide linked murein units, tetrapeptide corsslinked tetrapeptide (A2pm->D-ala) (middle of chain)  (periplasm)
   Genes: WP_062202584.1

4. N-Acetyl-D-glucosamine(anhydrous)N-Acetylmuramyl-tetrapeptide L,D-carboxypeptidase (periplasmic)
   N-Acetyl-D-glucosamine(anhydrous)N-Acetylmuramyl-tetrapeptide + H2O => D-Alanine + N-Acetyl-D-glucosamine(anhydrous)N-Acetylmuramyl-tripeptide  (periplasm)

5. N-Acetyl-D-glucosamine(anhydrous)N-Acetylmuramyl-tripeptide amidase (periplasm)
   N-Acetyl-D-glucosamine(anhydrous)N-Acetylmuramyl-tripeptide + H2O => L-alanine-D-glutamate-meso-2,6-diaminoheptanedioate + N-Acetyl-D-glucosamine(anhydrous)N-Acetylmuramic acid  (periplasm)

6. GlcNAc-anhMurNAc transport in via proton symport (periplasm)
   N-Acetyl-D-glucosamine(anhydrous)N-Acetylmuramic acid [periplasm] + H+ [periplasm] => N-Acetyl-D-glucosamine(anhydrous)N-Acetylmuramic acid [cytosol] + H+ [cytosol]

7. N-Acetyl-D-glucosamine(anhydrous)N-Acetylmuramyl beta -1,4-N-acetylglucosaminidase
   N-Acetyl-D-glucosamine(anhydrous)N-Acetylmuramic acid + H2O => N-Acetyl-D-glucosamine + 1,6-anhydrous-N-Acetylmuramate  (cytosol)
   Genes: WP_062200880.1

8. N-acetylglucosamine kinase, EC 2.7.1.59
   N-Acetyl-D-glucosamine + ATP => N-Acetyl-D-glucosamine 6-phosphate + ADP + H+  (cytosol)

9. 1,6-anhydrous-N-Acetylmuramate kinase
   1,6-anhydrous-N-Acetylmuramate + ATP + H2O => N-acetylmuramate 6-phosphate + ADP + H+  (cytosol)

10. Murein D,D-endopeptidase (murein4px4p) (periplasm)
   H2O + Two disacharide linked murein units, tetrapeptide corsslinked tetrapeptide (A2pm->D-ala) (middle of chain) => Two linked disacharide tetrapeptide murein units (uncrosslinked, middle of chain)  (periplasm)
   Genes: WP_083980006.1

11. Murein lytic transglycosylase (murein4p4p) (periplasm)
   Two linked disacharide tetrapeptide murein units (uncrosslinked, middle of chain) => 2 N-Acetyl-D-glucosamine(anhydrous)N-Acetylmuramyl-tetrapeptide  (periplasm)
   Genes: WP_062202584.1

12. Murein L,D-endopeptidase (murein5px3p) (periplasm)
   H2O + Two disacharide linked murein units, pentapeptide corsslinked tripeptide (A2pm->A2pm) (middle of chain) => Two linked disacharide pentapeptide and tripeptide murein units (uncrosslinked, middle of chain)  (periplasm)
   Genes: WP_062203041.1

13. Murein lytic transglycosylase (murein4p3p) (periplasm)
   Two linked disacharide tetrapeptide and tripeptide murein units (uncrosslinked, middle of chain) => N-Acetyl-D-glucosamine(anhydrous)N-Acetylmuramyl-tripeptide + N-Acetyl-D-glucosamine(anhydrous)N-Acetylmuramyl-tetrapeptide  (periplasm)
   Genes: WP_062202584.1

Genes: WP_062200880.1, WP_083980006.1, WP_062203041.1, WP_062202584.1

Subsystem: Murein Recycling